Organism: Eubacterium oxidoreducens. Proteins placed by automatic annotation (unreviewed entries).

Member: D-alanine--D-alanine ligase (EC 6.3.2.4). Genes: ddl (SAMN02910417_02482, A0A1G6CKR5)
  2 D-alanine + ATP = D-alanyl-D-alanine + ADP + phosphate + H(+) [RHEA:11224]
Member: UDP-N-acetylmuramate dehydrogenase (EC 1.3.1.98). Genes: murB (SAMN02910417_02229, A0A1G6CAL7)
  UDP-N-acetyl-alpha-D-muramate + NADP(+) = UDP-N-acetyl-3-O-(1-carboxyvinyl)-alpha-D-glucosamine + NADPH + H(+) [RHEA:12248]
Member: glutamate racemase (EC 5.1.1.3). Genes: murI (SAMN02910417_01322, A0A1G6BBN3)
  L-glutamate = D-glutamate [RHEA:12813]
Member: UDP-N-acetylmuramoyl-L-alanine--D-glutamate ligase (EC 6.3.2.9). Genes: murD (SAMN02910417_00531, A0A1G6AFY7)
  UDP-N-acetyl-alpha-D-muramoyl-L-alanine + D-glutamate + ATP = UDP-N-acetyl-alpha-D-muramoyl-L-alanyl-D-glutamate + ADP + phosphate + H(+) [RHEA:16429]
Member: UDP-N-acetylglucosamine 1-carboxyvinyltransferase (EC 2.5.1.7). Genes: murA (SAMN02910417_01841, A0A1G6BWB5)
  phosphoenolpyruvate + UDP-N-acetyl-alpha-D-glucosamine = UDP-N-acetyl-3-O-(1-carboxyvinyl)-alpha-D-glucosamine + phosphate [RHEA:18681]
Member: UDP-N-acetylmuramate--L-alanine ligase (EC 6.3.2.8). Genes: murC (SAMN02910417_01830, A0A1G6BW14)
  UDP-N-acetyl-alpha-D-muramate + L-alanine + ATP = UDP-N-acetyl-alpha-D-muramoyl-L-alanine + ADP + phosphate + H(+) [RHEA:23372]
Member: UDP-N-acetylmuramoyl-L-alanyl-D-glutamate--2,6-diaminopimelate ligase (EC 6.3.2.13). Genes: murE (SAMN02910417_01218, A0A1G6B5Y1)
  UDP-N-acetyl-alpha-D-muramoyl-L-alanyl-D-glutamate + meso-2,6-diaminopimelate + ATP = UDP-N-acetyl-alpha-D-muramoyl-L-alanyl-gamma-D-glutamyl-meso-2,6-diaminopimelate + ADP + phosphate + H(+) [RHEA:23676]
Member: peptidoglycan glycosyltransferase (EC 2.4.99.28). Genes: SAMN02910417_02133 (A0A1G6C6W8), SAMN02910417_02274 (A0A1G6CD13)
  [GlcNAc-(1->4)-Mur2Ac(oyl-L-Ala-gamma-D-Glu-L-Lys-D-Ala-D-Ala)](n)-di-trans,octa-cis-undecaprenyl diphosphate + beta-D-GlcNAc-(1->4)-Mur2Ac(oyl-L-Ala-gamma-D-Glu-L-Lys-D-Ala-D-Ala)-di-trans,octa-cis-undecaprenyl diphosphate = [GlcNAc-(1->4)-Mur2Ac(oyl-L-Ala-gamma-D-Glu-L-Lys-D-Ala-D-Ala)](n+1)-di-trans,octa-cis-undecaprenyl diphosphate + di-trans,octa-cis-undecaprenyl diphosphate + H(+) [RHEA:23708]
Member: UDP-N-acetylmuramoyl-tripeptide--D-alanyl-D-alanine ligase (EC 6.3.2.10). Genes: murF (SAMN02910417_02481, A0A1G6CKN0)
  D-alanyl-D-alanine + UDP-N-acetyl-alpha-D-muramoyl-L-alanyl-gamma-D-glutamyl-meso-2,6-diaminopimelate + ATP = UDP-N-acetyl-alpha-D-muramoyl-L-alanyl-gamma-D-glutamyl-meso-2,6-diaminopimeloyl-D-alanyl-D-alanine + ADP + phosphate + H(+) [RHEA:28374]
Member: phospho-N-acetylmuramoyl-pentapeptide-transferase (EC 2.7.8.13). Genes: mraY (SAMN02910417_00530, A0A1G6AFP2)
  UDP-N-acetyl-alpha-D-muramoyl-L-alanyl-gamma-D-glutamyl-meso-2,6-diaminopimeloyl-D-alanyl-D-alanine + di-trans,octa-cis-undecaprenyl phosphate = di-trans,octa-cis-undecaprenyl diphospho-N-acetyl-alpha-D-muramoyl-L-alanyl-D-glutamyl-meso-2,6-diaminopimeloyl-D-alanyl-D-alanine + UMP [RHEA:28386]
Member: undecaprenyldiphospho-muramoylpentapeptide beta-N-acetylglucosaminyltransferase (EC 2.4.1.227). Genes: murG (SAMN02910417_00080, A0A1G6A020)
  di-trans,octa-cis-undecaprenyl diphospho-N-acetyl-alpha-D-muramoyl-L-alanyl-D-glutamyl-meso-2,6-diaminopimeloyl-D-alanyl-D-alanine + UDP-N-acetyl-alpha-D-glucosamine = di-trans,octa-cis-undecaprenyl diphospho-[N-acetyl-alpha-D-glucosaminyl-(1->4)]-N-acetyl-alpha-D-muramoyl-L-alanyl-D-glutamyl-meso-2,6-diaminopimeloyl-D-alanyl-D-alanine + UDP + H(+) [RHEA:31227]
Other members. Genes: SAMN02910417_00047 (A0A1G5ZZS3), SAMN02910417_01805 (A0A1G6BV92), SAMN02910417_02477 (A0A1G6CKK9)

Pathway: peptidoglycan biosynthesis (cell wall biogenesis) in Eubacterium oxidoreducens.
